A KEGG organism pathway
Organism: Arthrobacter koreensis (Prokaryotes > Bacteria > Actinomycetota > Arthrobacter)
Genes are placed on KEGG's reference pathway by orthology. The organism may not use every step.
Only part of this genome's gene assignments is listed here.

Reactions
  L-Tyrosine <=> 3-(4-Hydroxyphenyl)pyruvate. L-Tyrosine + 2-Oxoglutarate <=> 3-(4-Hydroxyphenyl)pyruvate + L-Glutamate (R00734, EC 2.6.1.1). Catalysed by aspartate aminotransferase: N9A08_05945, N9A08_12485.

This pathway is Novobiocin biosynthesis - Arthrobacter koreensis.
KEGG pathway ako00401
Class: Metabolism > Biosynthesis of other secondary metabolites
